Organism: Acer truncatum
Source: MapMan bin assignment (PLAZA 5.0)

Genes assigned to this bin (6):
Atru.chr1.355, Atru.chr12.1563, Atru.chr3.307, Atru.chr4.3140, Atru.chr5.546, Atru.chr6.2075

MapMan bin: Protein modification > phosphorylation > TKL protein kinase superfamily > receptor-like protein kinase (RLCK-V)
Identifier: 18.4.1.35
Parent bin: Protein modification > phosphorylation > TKL protein kinase superfamily
